# Cationic antimicrobial peptide (CAMP) resistance - Brenneria goodwinii
KEGG pathway bgj01503
Organism: Brenneria goodwinii (Prokaryotes > Bacteria > Enterobacteria > Brenneria)
The steps and any description are KEGG's general ones. This genome's genes are matched to them by orthology.
Only part of this genome's gene assignments is listed here.
Class: Human Diseases > Drug resistance: antimicrobial

Interactions and regulation (reference wiring, genes placed by orthology):
* Key: -> activation, -| inhibition, => induced expression, =| repressed expression, --- binding, -+- dissociation, ..> indirect effect, -/- lost interaction, ... state change.
* C18G peptide -> AWC36_08495 [phoQ]
* AWC36_06715 [sapA] --- AWC36_06710 [sapB]
* AWC36_06700 [sapD] --- AWC36_06710 [sapB]
* AWC36_06695 [sapF] --- AWC36_06705 [sapC]
* AWC36_03420 [acrA]/AWC36_12800 [acrA]/AWC36_14725 [acrA] --- AWC36_03425 [acrB]/AWC36_12805 [acrB]
* the complex of AWC36_03420 [acrA]/AWC36_12800 [acrA]/AWC36_14725 [acrA] + AWC36_03425 [acrB]/AWC36_12805 [acrB] --- AWC36_16620 [tolC]
* AWC36_13385 [lpxA] -> KDO2-lipid A

Genes:
* AWC36_13385: acyl-[acyl-carrier-protein]--UDP-N-acetylglucosamine O-acyltransferase [K00677; EC 2.3.1.129]
* amiC (AWC36_13565): N-acetylmuramoyl-L-alanine amidase [K01448; EC 3.5.1.28]
* AWC36_21915: N-acetylmuramoyl-L-alanine amidase [K01448; EC 3.5.1.28]
* AWC36_03420: efflux transporter periplasmic adaptor subunit [K03585]
* AWC36_12800: efflux transporter periplasmic adaptor subunit [K03585]
* AWC36_14725: efflux transporter periplasmic adaptor subunit [K03585]
* AWC36_18255: protein disulfide isomerase [K03673; EC 1.8.4.15]
* AWC36_20850: peptidylprolyl isomerase [K03767; EC 5.2.1.8]
* AWC36_01745: serine endoprotease [K04771; EC 3.4.21.107]
* arnT (AWC36_13845): 4-amino-4-deoxy-L-arabinose lipid A transferase [K07264; EC 2.4.2.43]
* AWC36_08495: sensor protein PhoQ [K07637; EC 2.7.13.3]
* cpxA (AWC36_17690): two-component sensor protein [K07640; EC 2.7.13.3]
* AWC36_13865: UDP-4-amino-4-deoxy-L-arabinose-oxoglutarate aminotransferase [K07806; EC 2.6.1.87]
* AWC36_13855: UDP-4-amino-4-deoxy-L-arabinose formyltransferase [K10011; EC 2.1.2.13, 1.1.1.305]
* AWC36_13860: undecaprenyl-phosphate 4-deoxy-4-formamido-L-arabinose transferase [K10012; EC 2.4.2.53]
* AWC36_16620: hypothetical protein [K12340]
* AWC36_13840: 4-amino-4-deoxy-L-arabinose-phospho-UDP flippase [K12962]
* AWC36_19695: phospholipid:lipid A palmitoyltransferase [K12973; EC 2.3.1.251]
* AWC36_18150: phosphoethanolamine transferase [K12975; EC 2.7.8.42]
* AWC36_03425: multidrug transporter [K18138]
* AWC36_12805: multidrug transporter [K18138]
* AWC36_06715: ABC transporter substrate-binding protein [K19226]
* AWC36_06710: peptide ABC transporter permease [K19227]
* AWC36_06705: peptide ABC transporter permease [K19228]
* AWC36_06700: peptide ABC transporter ATP-binding protein [K19229]
* AWC36_06695: peptide ABC transporter ATP-binding protein [K19230]
